Vitamin B6 metabolism - Ruminococcus bicirculans (ex Wegman et al. 2014)
KEGG pathway rus00750
Organism: Ruminococcus bicirculans (ex Wegman et al. 2014) (Prokaryotes > Bacteria > Clostridia > Ruminococcus)
Projected from a reference pathway through KEGG orthologs, so not all of it need apply to this organism.
Only part of this genome's gene assignments is listed here.
Class: Metabolism > Metabolism of cofactors and vitamins

## Reactions
- 2-Oxo-3-hydroxy-4-phosphobutanoate <=> O-Phospho-4-hydroxy-L-threonine. O-Phospho-4-hydroxy-L-threonine + 2-Oxoglutarate <=> 2-Oxo-3-hydroxy-4-phosphobutanoate + L-Glutamate (R05085, EC 2.6.1.52). Catalysed by phosphoserine aminotransferase: serC (RBI_I01731).
- O-Phospho-4-hydroxy-L-threonine => 4-Hydroxy-L-threonine. O-Phospho-4-hydroxy-L-threonine + H2O <=> 4-Hydroxy-L-threonine + Orthophosphate (R05086, EC 4.2.3.1). Catalysed by threonine synthase: thrC (RBI_I01112).
- Pyridoxal => Pyridoxal phosphate. ATP + Pyridoxal <=> ADP + Pyridoxal phosphate (R00174, EC 2.7.1.35). Catalysed by pyridoxine kinase: pdxK (RBI_I00550).
- Pyridoxine => Pyridoxine phosphate. ATP + Pyridoxine <=> ADP + Pyridoxine phosphate (R01909, EC 2.7.1.35). Catalysed by pyridoxine kinase: pdxK.
- Pyridoxamine => Pyridoxamine phosphate. ATP + Pyridoxamine <=> ADP + Pyridoxamine phosphate (R02493, EC 2.7.1.35). Catalysed by pyridoxine kinase: pdxK.
